Reactions with no subsystem in Francisella tularensis subsp tularensis SCHU S4
Subsystem of EMBL GEMs Francisella tularensis subsp tularensis SCHU S4, a genome-scale metabolic model of Francisella tularensis subsp tularensis SCHU S4. It holds 7 reactions and 7 genes.

reaction | equation | compartment | EC | gene rule | PMID
Cysteine transaminase irreversible | L-Glutamate + Mercaptopyruvate → 2-Oxoglutarate + L-Cysteine | cytosol | 2.6.1.3 | YP_170131.1 | -
Biomass reaction | 0.000215957 10-Formyltetrahydrofolate + 0.497466 L-Alanine + 0.000215957 S-Adenosyl-L-methionine + 0.286451 L-Arginine + 0.233442 L-Asparagine + 0.233442 L-Aspartate + 52.4155 ATP + 0.00504062 Calcium + 0.00504062 Chloride + 0.000557809 CoA + 9.68419e-05 Co2+ + 0.129292 CTP + 0.000686609 Cu2+ + 0.0886878 L-Cysteine + 0.0253397 DATP + 0.0261638 DCTP + 0.0261638 DGTP + 0.0253397 DTTP + 0.000215957 FAD + 0.00650293 Fe2+ + 0.00756142 Fe3+ + 0.254849 L-Glutamine + 0.254849 L-Glutamate + 0.59329 Glycine + 0.208303 GTP + 47.0666 H2O + 0.0917461 L-Histidine + 0.281354 L-Isoleucine + 0.189029 Potassium + 0.436303 L-Leucine + 0.332324 L-Lysine + 0.148832 L-Methionine + 0.00840103 Magnesium + 0.000215957 5,10-Methylenetetrahydrofolate + 0.000669178 Mn2+ + 9.68419e-05 Menaquinol 8 + 0.00177318 NAD+ + 0.000432883 NADP+ + 0.179414 L-Phenylalanine + 0.214074 L-Proline + 0.000215957 Pyridoxal 5'-phosphate + 0.000215957 Riboflavin + 0.208977 L-Serine + 0.004201 Sulfate + 0.000215957 5,6,7,8-Tetrahydrofolate + 0.000215957 Thiamine diphosphate + 0.245675 L-Threonine + 0.0550478 L-Tryptophan + 0.133541 L-Tyrosine + 0.0968419 Undecaprenyl-diphospho-N-acetylmuramoyl-(N-acetylglucosamine)-L-ala-D-glu-meso-2,6-diaminopimeloyl-D-ala-D-ala + 0.139553 UTP + 0.409798 L-Valine + 0.000330231 Zinc → 52.2462 ADP + 52.2462 H+ + 52.242 Phosphate + 0.749462 Diphosphate | cytosol | - | - | -
Glutaredoxin reductase | Glutaredoxin (oxidized) + 2 Reduced glutathione → Glutaredoxin (reduced) + Oxidized glutathione | cytosol | 1.8.4.2 | YP_169142.1 or YP_169562.1 or YP_169668.1 | -
Glutathione peroxidase | Oxidized glutathione + 2 H2O ⇌ 2 Reduced glutathione + Hydrogen peroxide | extracellular space | - | YP_169746.1 | -
3 hydroxyacyl CoA dehydrogenase  acetoacetyl CoA | Acetoacetyl-CoA + H+ + NADH ⇌ NAD+ + S 3 Hydroxybutyryl CoA | cytosol | - | YP_170460.1 | -
3 hydroxyacyl CoA dehydratase  3 hydroxybutanoyl CoA | S 3 Hydroxybutyryl CoA ⇌ Crotonoyl-CoA + H2O | cytosol | - | - | -
IMP cyclohydrolase | 5-Formamido-1-(5-phospho-D-ribosyl)imidazole-4-carboxamide → H2O + IMP | cytosol | 3.5.4.10 | YP_169263.1 | -